# Pantothenate and CoA biosynthesis - Sclerotinia sclerotiorum
KEGG pathway ssl00770
Organism: Sclerotinia sclerotiorum (Eukaryotes > Fungi > Ascomycetes > Leotiomycetes)
Projected from a reference pathway through KEGG orthologs, so not all of it need apply to this organism.
Class: Metabolism > Metabolism of cofactors and vitamins

## Pantothenate biosynthesis, 2-oxoisovalerate/spermine => pantothenate (module M00913, complete in this genome)
(1) 3-Methyl-2-oxobutanoic acid => 2-Dehydropantoate. 5,10-Methylenetetrahydrofolate + 3-Methyl-2-oxobutanoic acid + H2O <=> Tetrahydrofolate + 2-Dehydropantoate (R01226, EC 2.1.2.11). Catalysed by 3-methyl-2-oxobutanoate hydroxymethyltransferase: SS1G_02278.
(2) 2-Dehydropantoate <=> (R)-Pantoate. (R)-Pantoate + NADP+ <=> 2-Dehydropantoate + NADPH + H+ (R02472, EC 1.1.1.169). Catalysed by 2-dehydropantoate 2-reductase: SS1G_07507, SS1G_12951, SS1G_13166.
(3) New starting compound: Spermine => 3-Aminopropanal. Spermine + Oxygen + H2O <=> Spermidine + 3-Aminopropanal + Hydrogen peroxide (R09076, EC 1.5.3.17). Catalysed by polyamine oxidase: SS1G_07267.
(4) 3-Aminopropanal => beta-Alanine. 3-Aminopropanal + NAD+ + H2O <=> beta-Alanine + NADH + H+ (R00904, EC 1.2.1.3). Catalysed by aldehyde dehydrogenase (NAD+): SS1G_00782.
(5) (R)-Pantoate + beta-Alanine => Pantothenate. ATP + (R)-Pantoate + beta-Alanine <=> AMP + Diphosphate + Pantothenate (R02473, EC 6.3.2.1). Catalysed by pantoate--beta-alanine ligase: SS1G_14040.

## Coenzyme A biosynthesis, pantothenate => CoA (module M00120, partly present)
(1) Pantothenate => D-4'-Phosphopantothenate. ATP + Pantothenate <=> ADP + D-4'-Phosphopantothenate (R03018, EC 2.7.1.33). Catalysed by type II pantothenate kinase: SS1G_02578.
(2) D-4'-Phosphopantothenate => (R)-4'-Phosphopantothenoyl-L-cysteine. ATP + D-4'-Phosphopantothenate + L-Cysteine <=> AMP + Diphosphate + (R)-4'-Phosphopantothenoyl-L-cysteine (R04230, EC 6.3.2.51). Catalysed by phosphopantothenate---cysteine ligase (ATP): SS1G_09394.
(3) (R)-4'-Phosphopantothenoyl-L-cysteine => Pantetheine 4'-phosphate. (R)-4'-Phosphopantothenoyl-L-cysteine <=> Pantetheine 4'-phosphate + CO2 (R03269, EC 4.1.1.36). Catalysed by phosphopantothenoylcysteine decarboxylase: SS1G_10546.
(4) Pantetheine 4'-phosphate <=> Dephospho-CoA. Reaction R03035. No gene is listed for this step.
(5) Dephospho-CoA => CoA. ATP + Dephospho-CoA <=> ADP + CoA (R00130, EC 2.7.1.24). Catalysed by dephospho-CoA kinase: SS1G_08848.

## Further reactions
- L-Valine <=> 3-Methyl-2-oxobutanoic acid. L-Valine + 2-Oxoglutarate <=> 3-Methyl-2-oxobutanoic acid + L-Glutamate (R01214, EC 2.6.1.42). Catalysed by branched-chain amino acid aminotransferase: SS1G_06885, SS1G_10547, SS1G_12816.
- CoA + Apo-[acyl-carrier protein] => Acyl-carrier protein + Adenosine 3',5'-bisphosphate. CoA + Apo-[acyl-carrier protein] <=> Adenosine 3',5'-bisphosphate + Acyl-carrier protein (R01625, EC 2.7.8.-). Catalysed by 4'-phosphopantetheinyl transferase: SS1G_02731.
- Pyruvate => (S)-2-Acetolactate. (S)-2-Acetolactate + CO2 <=> 2 Pyruvate (R00226, EC 2.2.1.6). Catalysed by acetolactate synthase I/II/III large subunit: SS1G_06550; acetolactate synthase I/III small subunit: SS1G_03926.
- (S)-2-Acetolactate => (R)-2,3-Dihydroxy-3-methylbutanoate. (R)-2,3-Dihydroxy-3-methylbutanoate + NADP+ <=> (S)-2-Acetolactate + NADPH + H+ (R04439, EC 1.1.1.86). Catalysed by ketol-acid reductoisomerase: SS1G_03855.
- (R)-2,3-Dihydroxy-3-methylbutanoate => 3-Methyl-2-oxobutanoic acid. (R)-2,3-Dihydroxy-3-methylbutanoate <=> 3-Methyl-2-oxobutanoic acid + H2O (R04441, EC 4.2.1.9). Catalysed by dihydroxy-acid dehydratase: SS1G_08852, SS1G_08872.
- Pantetheine => Pantetheine 4'-phosphate. ATP + Pantetheine <=> ADP + Pantetheine 4'-phosphate (R02971, EC 2.7.1.33). Catalysed by type II pantothenate kinase: SS1G_02578.
- N-((R)-Pantothenoyl)-L-cysteine => (R)-4'-Phosphopantothenoyl-L-cysteine. ATP + N-((R)-Pantothenoyl)-L-cysteine <=> ADP + (R)-4'-Phosphopantothenoyl-L-cysteine (R04391, EC 2.7.1.33). Catalysed by type II pantothenate kinase: SS1G_02578.

## Modules complete in this genome
- Valine/isoleucine biosynthesis, pyruvate => valine / 2-oxobutanoate => isoleucine (M00019)
- Pantothenate biosynthesis, 2-oxoisovalerate/spermine => pantothenate (M00913)
